MapMan bin: Multi-process regulation > circadian clock system > night-time repressor (COR27)
Species: Glycine max
Database: MapMan bin assignment (MapMan store resource 533)
Identifier: 27.1.10
Parent bin: Multi-process regulation > circadian clock system

Genes assigned to this bin (8):
- LOC100814610 (cold-regulated protein 27)
- LOC100811730 (uncharacterized LOC100811730)
- LOC100781222 (cold-regulated protein 27)
- LOC100801828 (cold-regulated protein 27)
- LOC100792832 (uncharacterized LOC100792832)
- LOC100787230 (uncharacterized LOC100787230)
- LOC100783074 (uncharacterized LOC100783074)
- LOC100806882 (cold-regulated protein 27)
